Organism: Legionella geestiana. Proteins placed by automatic annotation (unreviewed entries).

Sub-pathway: 5-phospho-alpha-D-ribose 1-diphosphate from D-ribose 5-phosphate (route I)
Step 1 of 1: ribose-phosphate diphosphokinase (EC 2.7.6.1). Genes: prs (Lgee_0889, A0A0W0TZ85)
  D-ribose 5-phosphate + ATP = 5-phospho-alpha-D-ribose 1-diphosphate + AMP + H(+) [RHEA:15609]

Not placed at a step:
Member: phosphopentomutase (EC 5.4.2.7). Genes: deoB (Lgee_1475, A0A0W0TSZ2)
  2-deoxy-alpha-D-ribose 1-phosphate = 2-deoxy-D-ribose 5-phosphate [RHEA:27658]
  alpha-D-ribose 1-phosphate = D-ribose 5-phosphate [RHEA:18793]

Pathway: 5-phospho-alpha-D-ribose 1-diphosphate biosynthesis (metabolic intermediate biosynthesis) in Legionella geestiana.
